One subsystem of Chlorella Ohadii GEM (fayazsoleymani/c_ohadii_GEM), a genome-scale metabolic model of Chlorella ohadii: 4 reactions and 3 genes.

1. ethanolamine kinase, EC 2.7.1.82
   ATP + ethanolamine -> H+ + ADP + O-phosphoethanolamine  (cytoplasm)
   Genes: KAI7844619.1 or KAI7845556.1

2. phosphoethanolamine N-methyltransferase;S-adenosyl-L-methionine:ethanolamine-phosphate N-methyltransferase, EC 2.1.1.103
   S-adenosyl-L-methionine + O-phosphoethanolamine -> S-adenosyl-L-homocysteine + N-methylethanolamine phosphate + H+  (cytoplasm)
   Genes: KAI7837993.1

3. S-adenosyl-L-methionine:N-methylethanolamine-phosphate N-methyltransferase;N-methylphosphoethanolamine N-methyltransferase, EC 2.1.1.103
   N-methylethanolamine phosphate + S-adenosyl-L-methionine -> S-adenosyl-L-homocysteine + N-dimethylethanolamine phosphate + H+  (cytoplasm)
   Genes: KAI7837993.1

4. S-adenosyl-L-methionine:N-dimethylethanolamine-phosphate N-methyltransferase, EC 2.1.1.103
   N-dimethylethanolamine phosphate + S-adenosyl-L-methionine -> S-adenosyl-L-homocysteine + H+ + phosphocholine  (cytoplasm)
   Genes: KAI7837993.1

Genes: KAI7844619.1, KAI7845556.1, KAI7837993.1

Subsystem: choline biosynthesis I